Peptidoglycan biosynthesis in Martinezella jaguaris

Class: Cell wall biogenesis. Proteins placed by automatic annotation (unreviewed entries).

Member: D-alanine--D-alanine ligase (EC 6.3.2.4). Genes: ddl (CCGE525_12870, A0A387FJP9), ddl (CCGE525_18480, A0A387FZF3)
  2 D-alanine + ATP = D-alanyl-D-alanine + ADP + phosphate + H(+) [RHEA:11224]
Member: UDP-N-acetylmuramate dehydrogenase (EC 1.3.1.98). Genes: murB (CCGE525_12885, A0A387FML9)
  UDP-N-acetyl-alpha-D-muramate + NADP(+) = UDP-N-acetyl-3-O-(1-carboxyvinyl)-alpha-D-glucosamine + NADPH + H(+) [RHEA:12248]
Member: glutamate racemase (EC 5.1.1.3). Genes: murI (CCGE525_11290, A0A387FJ20)
  L-glutamate = D-glutamate [RHEA:12813]
Member: UDP-N-acetylmuramoyl-L-alanine--D-glutamate ligase (EC 6.3.2.9). Genes: murD (CCGE525_12905, A0A387FX24)
  UDP-N-acetyl-alpha-D-muramoyl-L-alanine + D-glutamate + ATP = UDP-N-acetyl-alpha-D-muramoyl-L-alanyl-D-glutamate + ADP + phosphate + H(+) [RHEA:16429]
Member: UDP-N-acetylglucosamine 1-carboxyvinyltransferase (EC 2.5.1.7). Genes: murA (CCGE525_31135, A0A387FXN3), murA (CCGE525_18450, A0A387FY57)
  phosphoenolpyruvate + UDP-N-acetyl-alpha-D-glucosamine = UDP-N-acetyl-3-O-(1-carboxyvinyl)-alpha-D-glucosamine + phosphate [RHEA:18681]
Member: UDP-N-acetylmuramate--L-alanine ligase (EC 6.3.2.8). Genes: murC (CCGE525_12890, A0A387FU24)
  UDP-N-acetyl-alpha-D-muramate + L-alanine + ATP = UDP-N-acetyl-alpha-D-muramoyl-L-alanine + ADP + phosphate + H(+) [RHEA:23372]
Member: UDP-N-acetylmuramoyl-L-alanyl-D-glutamate--2,6-diaminopimelate ligase (EC 6.3.2.13). Genes: murE (CCGE525_12920, A0A387FMC5)
  UDP-N-acetyl-alpha-D-muramoyl-L-alanyl-D-glutamate + meso-2,6-diaminopimelate + ATP = UDP-N-acetyl-alpha-D-muramoyl-L-alanyl-gamma-D-glutamyl-meso-2,6-diaminopimelate + ADP + phosphate + H(+) [RHEA:23676]
Member: peptidoglycan glycosyltransferase (EC 2.4.99.28). Genes: CCGE525_06645 (A0A387FJK9), CCGE525_08500 (A0A387FMX6), CCGE525_00760 (A0A387FRU7), pbpC (CCGE525_01960, A0A387FSE1), mtgA (CCGE525_21445, A0A387FUW7), CCGE525_31870 (A0A387FY15)
  [GlcNAc-(1->4)-Mur2Ac(oyl-L-Ala-gamma-D-Glu-L-Lys-D-Ala-D-Ala)](n)-di-trans,octa-cis-undecaprenyl diphosphate + beta-D-GlcNAc-(1->4)-Mur2Ac(oyl-L-Ala-gamma-D-Glu-L-Lys-D-Ala-D-Ala)-di-trans,octa-cis-undecaprenyl diphosphate = [GlcNAc-(1->4)-Mur2Ac(oyl-L-Ala-gamma-D-Glu-L-Lys-D-Ala-D-Ala)](n+1)-di-trans,octa-cis-undecaprenyl diphosphate + di-trans,octa-cis-undecaprenyl diphosphate + H(+) [RHEA:23708]
Member: UDP-N-acetylmuramoyl-tripeptide--D-alanyl-D-alanine ligase (EC 6.3.2.10). Genes: murF (CCGE525_12915, A0A387FL36)
  D-alanyl-D-alanine + UDP-N-acetyl-alpha-D-muramoyl-L-alanyl-gamma-D-glutamyl-meso-2,6-diaminopimelate + ATP = UDP-N-acetyl-alpha-D-muramoyl-L-alanyl-gamma-D-glutamyl-meso-2,6-diaminopimeloyl-D-alanyl-D-alanine + ADP + phosphate + H(+) [RHEA:28374]
Member: phospho-N-acetylmuramoyl-pentapeptide-transferase (EC 2.7.8.13). Genes: mraY (CCGE525_12910, A0A387FPR2)
  UDP-N-acetyl-alpha-D-muramoyl-L-alanyl-gamma-D-glutamyl-meso-2,6-diaminopimeloyl-D-alanyl-D-alanine + di-trans,octa-cis-undecaprenyl phosphate = di-trans,octa-cis-undecaprenyl diphospho-N-acetyl-alpha-D-muramoyl-L-alanyl-D-glutamyl-meso-2,6-diaminopimeloyl-D-alanyl-D-alanine + UMP [RHEA:28386]
Other members. Genes: CCGE525_04820 (A0A387FHB0), CCGE525_04825 (A0A387FI74), CCGE525_11585 (A0A387FJ59), murJ (CCGE525_03010, A0A387FKD7), CCGE525_10455 (A0A387FLF2), CCGE525_06245 (A0A387FLW7), CCGE525_05355 (A0A387FLZ9), CCGE525_20230 (A0A387FN38), CCGE525_13070 (A0A387FPT5), CCGE525_00290 (A0A387FRN4), CCGE525_06240 (A0A387FRR0), CCGE525_08260 (A0A387FSU4), CCGE525_19465 (A0A387FTJ9), CCGE525_31845 (A0A387FVV9), CCGE525_18270 (A0A387FXH7), CCGE525_25335 (A0A387FY81), CCGE525_30140 (A0A387FZ97), CCGE525_11965 (A0A387G0C3), CCGE525_25825 (A0A387G2M2), CCGE525_31735 (A0A387G5H2)
